# Protein biosynthesis > aminoacyl-tRNA synthetase activities

Organism: Marchantia polymorpha
Source: MapMan bin assignment (PLAZA 5.0)

Protein biosynthesis > aminoacyl-tRNA synthetase activities > alanine-tRNA ligase (1):
Mapoly0065s0015

Protein biosynthesis > aminoacyl-tRNA synthetase activities > histidine-tRNA ligase (2):
- Mapoly0007s0136
- Mapoly0125s0016

Protein biosynthesis > aminoacyl-tRNA synthetase activities > isoleucine-tRNA ligase (2):
- Mapoly0002s0241
- Mapoly0045s0031

Protein biosynthesis > aminoacyl-tRNA synthetase activities > leucine-tRNA ligase (2):
- Mapoly0024s0038
- Mapoly0153s0002

Protein biosynthesis > aminoacyl-tRNA synthetase activities > lysine-tRNA ligase (2):
Mapoly0003s0001 Mapoly0090s0010

Protein biosynthesis > aminoacyl-tRNA synthetase activities > methionine-tRNA ligase (3):
- Mapoly0045s0011
- Mapoly0109s0018
- Mapoly0179s0014

Protein biosynthesis > aminoacyl-tRNA synthetase activities > phenylalanine-tRNA ligase (1):
Mapoly0072s0003

Protein biosynthesis > aminoacyl-tRNA synthetase activities > phenylalanine-tRNA ligase heterodimer (2):
- Mapoly0012s0145
- Mapoly0013s0023

Protein biosynthesis > aminoacyl-tRNA synthetase activities > proline-tRNA ligase (2):
Mapoly0051s0001, Mapoly0025s0131

Protein biosynthesis > aminoacyl-tRNA synthetase activities > serine-tRNA ligase (1):
Mapoly0079s0015

Protein biosynthesis > aminoacyl-tRNA synthetase activities > threonine-tRNA ligase (2):
- Mapoly0065s0074
- Mapoly0096s0034

Protein biosynthesis > aminoacyl-tRNA synthetase activities > arginine-tRNA ligase (1):
- Mapoly0066s0109

Protein biosynthesis > aminoacyl-tRNA synthetase activities > tryptophan-tRNA ligase (2):
- Mapoly0137s0001
- Mapoly0053s0020

Protein biosynthesis > aminoacyl-tRNA synthetase activities > tyrosine-tRNA ligase (2):
Mapoly0163s0012, Mapoly0023s0178

Protein biosynthesis > aminoacyl-tRNA synthetase activities > valine-tRNA ligase (2):
Mapoly0040s0139 Mapoly0132s0012

Protein biosynthesis > aminoacyl-tRNA synthetase activities > asparagine-tRNA ligase (2):
Mapoly0043s0090, Mapoly0056s0024

Protein biosynthesis > aminoacyl-tRNA synthetase activities > aspartate-tRNA ligase (2):
Mapoly0029s0082 Mapoly0132s0010

Protein biosynthesis > aminoacyl-tRNA synthetase activities > cysteine-tRNA ligase (2):
Mapoly0047s0029, Mapoly0101s0005

Protein biosynthesis > aminoacyl-tRNA synthetase activities > glutamine-tRNA ligase (1):
- Mapoly0039s0055

Protein biosynthesis > aminoacyl-tRNA synthetase activities > glutamate-tRNA ligase (2):
- Mapoly0005s0181
- Mapoly0023s0025

Protein biosynthesis > aminoacyl-tRNA synthetase activities > glutamyl-tRNA-dependent amidotransferase complex (3):
- Mapoly0107s0036
- Mapoly0029s0077
- Mapoly0154s0030

Protein biosynthesis > aminoacyl-tRNA synthetase activities > glycine-tRNA ligase (2):
- Mapoly0186s0003
- Mapoly0003s0044

Identifier: 17.2
Parent bin: Protein biosynthesis
Child terms with annotated genes: Protein biosynthesis > aminoacyl-tRNA synthetase activities > alanine-tRNA ligase (1); Protein biosynthesis > aminoacyl-tRNA synthetase activities > histidine-tRNA ligase (2); Protein biosynthesis > aminoacyl-tRNA synthetase activities > isoleucine-tRNA ligase (2); Protein biosynthesis > aminoacyl-tRNA synthetase activities > leucine-tRNA ligase (2); Protein biosynthesis > aminoacyl-tRNA synthetase activities > lysine-tRNA ligase (2); Protein biosynthesis > aminoacyl-tRNA synthetase activities > methionine-tRNA ligase (3); Protein biosynthesis > aminoacyl-tRNA synthetase activities > phenylalanine-tRNA ligase (1); Protein biosynthesis > aminoacyl-tRNA synthetase activities > phenylalanine-tRNA ligase heterodimer (2); Protein biosynthesis > aminoacyl-tRNA synthetase activities > proline-tRNA ligase (2); Protein biosynthesis > aminoacyl-tRNA synthetase activities > serine-tRNA ligase (1); Protein biosynthesis > aminoacyl-tRNA synthetase activities > threonine-tRNA ligase (2); Protein biosynthesis > aminoacyl-tRNA synthetase activities > arginine-tRNA ligase (1); Protein biosynthesis > aminoacyl-tRNA synthetase activities > tryptophan-tRNA ligase (2); Protein biosynthesis > aminoacyl-tRNA synthetase activities > tyrosine-tRNA ligase (2); Protein biosynthesis > aminoacyl-tRNA synthetase activities > valine-tRNA ligase (2); Protein biosynthesis > aminoacyl-tRNA synthetase activities > asparagine-tRNA ligase (2); Protein biosynthesis > aminoacyl-tRNA synthetase activities > aspartate-tRNA ligase (2); Protein biosynthesis > aminoacyl-tRNA synthetase activities > cysteine-tRNA ligase (2); Protein biosynthesis > aminoacyl-tRNA synthetase activities > glutamine-tRNA ligase (1); Protein biosynthesis > aminoacyl-tRNA synthetase activities > glutamate-tRNA ligase (2); Protein biosynthesis > aminoacyl-tRNA synthetase activities > glutamyl-tRNA-dependent amidotransferase complex (3); Protein biosynthesis > aminoacyl-tRNA synthetase activities > glycine-tRNA ligase (2)
